ecModel (Yeast-Species-GEMs, ec_Tetrapisispora_phaffii_GEM): Reactions with no subsystem (part 1 of 16)
Organism: Tetrapisispora phaffii
3284 reactions and 586 genes.

1. 4-aminobenzoate synthase, EC 4.1.3.38
   4-amino-4-deoxychorismate => 4-aminobenzoate + H+ + pyruvate  (cytoplasm)
   Genes: ABZ2 [G8BNY8_TETPH]

2. 4-aminobenzoate transport
   4-aminobenzoate [cytoplasm] => 4-aminobenzoate [extracellular]

3. 4-aminobenzoate transport (reversible)
   4-aminobenzoate [extracellular] => 4-aminobenzoate [cytoplasm]

4. 4-aminobenzoate transport
   4-aminobenzoate [cytoplasm] => 4-aminobenzoate [mitochondrion]

5. 4-aminobenzoate transport (reversible)
   4-aminobenzoate [mitochondrion] => 4-aminobenzoate [cytoplasm]

6. pyruvate transport
   H+ [cytoplasm] + pyruvate [cytoplasm] => H+ [mitochondrion] + pyruvate [mitochondrion]
   Genes: (MPC1 [G8BTV7_TETPH] and MPC3 [G8BX14_TETPH]) or (MPC1 [G8BTV7_TETPH] and MPC2 [YHR162W])

7. D-lactate/pyruvate antiport
   (R)-lactate [cytoplasm] + pyruvate [mitochondrion] => (R)-lactate [mitochondrion] + pyruvate [cytoplasm]

8. D-lactate/pyruvate antiport (reversible)
   (R)-lactate [mitochondrion] + pyruvate [cytoplasm] => (R)-lactate [cytoplasm] + pyruvate [mitochondrion]

9. D-lactate transport
   (R)-lactate [cytoplasm] + H+ [cytoplasm] => (R)-lactate [mitochondrion] + H+ [mitochondrion]

10. (R)-lactate hydro-lyase, EC 4.2.1.130
   (R)-lactate + H+ => H2O + methylglyoxal  (cytoplasm)
   Genes: SNO4 [YMR322C] or HSP33 [YOR391C] or HSP32 [YPL280W]

11. (R)-lactate hydro-lyase (reversible), EC 4.2.1.130
   H2O + methylglyoxal => (R)-lactate + H+  (cytoplasm)
   Genes: SNO4 [YMR322C] or HSP33 [YOR391C] or HSP32 [YPL280W]

12. pyruvate:pyruvate acetaldehydetransferase (decarboxylating); (S)-2-acetolactate pyruvate-lyase (carboxylating), EC 2.2.1.6
   H+ + 2 pyruvate => carbon dioxide + (2S)-2-acetolactate  (cytoplasm)

13. (R)-2,3-dihydroxy-3-methylbutanoate:NADP+ oxidoreductase (isomerizing) (reversible), EC 1.1.1.383, 1.1.1.86
   H+ + NADPH + (2S)-2-acetolactate => NADP(+) + (R)-2,3-dihydroxy-3-methylbutanoate  (cytoplasm)

14. NADP(+) transport
   NADP(+) [cytoplasm] => NADP(+) [endoplasmic reticulum]

15. NADP(+) transport (reversible)
   NADP(+) [endoplasmic reticulum] => NADP(+) [cytoplasm]

16. NADP(+) transport, cytoplasm-ER membrane
   NADP(+) [cytoplasm] => NADP(+) [endoplasmic reticulum membrane]

17. NADP(+) transport, cytoplasm-ER membrane (reversible)
   NADP(+) [endoplasmic reticulum membrane] => NADP(+) [cytoplasm]

18. NADP(+) transport, cytoplasm-lipid particle
   NADP(+) [cytoplasm] => NADP(+) [lipid particle]

19. NADP(+) transport, cytoplasm-lipid particle (reversible)
   NADP(+) [lipid particle] => NADP(+) [cytoplasm]

20. Benzil reductase ((S)-benzoin forming) IRC24 (EC 1.1.1.320) (Increased recombination centers protein 24)
   NADP(+) + (S)-benzoin => H+ + NADPH + benzil  (cytoplasm)
   Genes: IRC24 [G8C1E4_TETPH]

21. Benzil reductase ((S)-benzoin forming) IRC24 (EC 1.1.1.320) (Increased recombination centers protein 24) (reversible)
   H+ + NADPH + benzil => NADP(+) + (S)-benzoin  (cytoplasm)
   Genes: IRC24 [G8C1E4_TETPH]

22. 4-Aminobutyraldehyde:NAD+ oxidoreductase, EC 1.2.1.3
   4-aminobutanal + H2O + NADP(+) => gamma-aminobutyrate + 2 H+ + NADPH  (cytoplasm)
   Genes: HFD1 [G8BW49_TETPH]

23. 4-aminobutyrate transport
   gamma-aminobutyrate [cytoplasm] => gamma-aminobutyrate [mitochondrion]

24. 4-aminobutyrate transport (reversible)
   gamma-aminobutyrate [mitochondrion] => gamma-aminobutyrate [cytoplasm]

25. 4-Aminobutyraldehyde:NAD+ oxidoreductase (reversible), EC 1.2.1.3
   gamma-aminobutyrate + 2 H+ + NADPH => 4-aminobutanal + H2O + NADP(+)  (cytoplasm)
   Genes: HFD1 [G8BW49_TETPH]

26. 4-aminobutanal transport
   4-aminobutanal [cytoplasm] => 4-aminobutanal [mitochondrion]

27. 4-aminobutanal transport (reversible)
   4-aminobutanal [mitochondrion] => 4-aminobutanal [cytoplasm]

28. 4-aminobutanal:NAD+ 1-oxidoreductase; 4-aminobutyraldehyde:NAD+ oxidoreductase, EC 1.2.1.3
   4-aminobutanal + H2O + NAD => gamma-aminobutyrate + 2 H+ + NADH  (cytoplasm)
   Genes: HFD1 [G8BW49_TETPH]

29. Pyridoxine:NADP+ 4-oxidoreductase, EC 1.1.1.65
   NADP(+) + pyridoxine => H+ + NADPH + pyridoxal  (cytoplasm)
   Genes: YPR127W [G8BSX4_TETPH]

30. pyridoxal kinase
   ATP + pyridoxal => ADP + H+ + pyridoxal 5'-phosphate  (cytoplasm)
   Genes: BUD17 [G8C0N9_TETPH]

31. D-ribose 5-phosphate,D-glyceraldehyde 3-phosphate pyridoxal 5-phosphate-lyase (glutamine-hydrolyzing) (reversible), EC 4.3.3.6, 3.5.1.2
   H+ + 3 H2O + L-glutamate + phosphate + pyridoxal 5'-phosphate => glyceraldehyde 3-phosphate + L-glutamine + aldehydo-D-ribose 5-phosphate  (cytoplasm)
   Genes: SNO3 [YFL060C] or SNO2 [YNL334C]

32. D-ribose 5-phosphate,D-glyceraldehyde 3-phosphate pyridoxal 5-phosphate-lyase (glutamine-hydrolyzing), EC 4.3.3.6, 3.5.1.2
   glyceraldehyde 3-phosphate + L-glutamine + aldehydo-D-ribose 5-phosphate => H+ + 3 H2O + L-glutamate + phosphate + pyridoxal 5'-phosphate  (cytoplasm)
   Genes: SNO3 [YFL060C] or SNO2 [YNL334C]

33. aspartate-glutamate transporter
   L-aspartate [mitochondrion] + L-glutamate [cytoplasm] => L-aspartate [cytoplasm] + L-glutamate [mitochondrion]
   Genes: AGC1 [G8BSB8_TETPH]

34. aspartate-glutamate transporter
   L-aspartate [cytoplasm] + L-glutamate [peroxisome] => L-aspartate [peroxisome] + L-glutamate [cytoplasm]

35. aspartate-glutamate transporter (reversible)
   L-aspartate [peroxisome] + L-glutamate [cytoplasm] => L-aspartate [cytoplasm] + L-glutamate [peroxisome]

36. L-aspartate transport (reversible)
   H+ [cytoplasm] + L-aspartate [cytoplasm] => H+ [extracellular] + L-aspartate [extracellular]
   Genes: GAP1 [YKR039W] or DIP5 [G8C0T0_TETPH]

37. L-aspartate transport
   H+ [extracellular] + L-aspartate [extracellular] => H+ [cytoplasm] + L-aspartate [cytoplasm]
   Genes: GAP1 [YKR039W] or DIP5 [G8C0T0_TETPH]

38. L-glutamate transport
   L-glutamate [cytoplasm] => L-glutamate [mitochondrion]
   Genes: AGC1 [G8BSB8_TETPH]

39. L-glutamate transport
   L-glutamate [cytoplasm] => L-glutamate [nucleus]

40. L-glutamate transport (reversible)
   L-glutamate [nucleus] => L-glutamate [cytoplasm]

41. 2-aminobutanoate:2-oxoglutarate aminotransferase, EC 2.6.1.42
   2-oxobutanoate + L-glutamate => 2-oxoglutarate + 2-aminobutanoate  (cytoplasm)

42. 2-oxoadipate and 2-oxoglutarate transport
   2-oxoadipic acid [mitochondrion] + 2-oxoglutarate [cytoplasm] => 2-oxoadipic acid [cytoplasm] + 2-oxoglutarate [mitochondrion]
   Genes: ODC2 [YOR222W] or ODC1 [G8BVT5_TETPH]

43. 2-oxoadipate and 2-oxoglutarate transport (reversible)
   2-oxoadipic acid [cytoplasm] + 2-oxoglutarate [mitochondrion] => 2-oxoadipic acid [mitochondrion] + 2-oxoglutarate [cytoplasm]
   Genes: ODC2 [YOR222W] or ODC1 [G8BVT5_TETPH]

44. AKG transporter, mitochonrial
   2-oxoglutarate [cytoplasm] + citrate [mitochondrion] => 2-oxoglutarate [mitochondrion] + citrate [cytoplasm]
   Genes: YHM2 [G8BXE5_TETPH]

45. oxoglutarate/malate exchange
   (S)-malate [cytoplasm] + 2-oxoglutarate [mitochondrion] => (S)-malate [mitochondrion] + 2-oxoglutarate [cytoplasm]
   Genes: ODC2 [YOR222W] or ODC1 [G8BVT5_TETPH]

46. citrate transport
   (S)-malate [mitochondrion] + citrate [cytoplasm] => (S)-malate [cytoplasm] + citrate [mitochondrion]
   Genes: CTP1 [G8BWA8_TETPH]

47. citrate/malate antiport
   (S)-malate [cytoplasm] + citrate [peroxisome] => (S)-malate [peroxisome] + citrate [cytoplasm]

48. malate/oxaloacetate shuttle
   (S)-malate [peroxisome] + oxaloacetate [cytoplasm] => (S)-malate [cytoplasm] + oxaloacetate [peroxisome]

49. citrate transport (reversible)
   (S)-malate [cytoplasm] + citrate [mitochondrion] => (S)-malate [mitochondrion] + citrate [cytoplasm]
   Genes: CTP1 [G8BWA8_TETPH]

50. citrate transport
   citrate [cytoplasm] + phosphoenolpyruvate [mitochondrion] => citrate [mitochondrion] + phosphoenolpyruvate [cytoplasm]
   Genes: CTP1 [G8BWA8_TETPH]

51. citrate transport (reversible)
   citrate [mitochondrion] + phosphoenolpyruvate [cytoplasm] => citrate [cytoplasm] + phosphoenolpyruvate [mitochondrion]
   Genes: CTP1 [G8BWA8_TETPH]

52. citrate transport
   citrate [cytoplasm] + isocitrate [mitochondrion] => citrate [mitochondrion] + isocitrate [cytoplasm]
   Genes: CTP1 [G8BWA8_TETPH]

53. citrate transport (reversible)
   citrate [mitochondrion] + isocitrate [cytoplasm] => citrate [cytoplasm] + isocitrate [mitochondrion]
   Genes: CTP1 [G8BWA8_TETPH]

54. citrate/isocitrate antiport
   citrate [cytoplasm] + isocitrate [peroxisome] => citrate [peroxisome] + isocitrate [cytoplasm]

55. citrate/isocitrate antiport (reversible)
   citrate [peroxisome] + isocitrate [cytoplasm] => citrate [cytoplasm] + isocitrate [peroxisome]

56. AKG transporter, mitochonrial (reversible)
   2-oxoglutarate [mitochondrion] + citrate [cytoplasm] => 2-oxoglutarate [cytoplasm] + citrate [mitochondrion]
   Genes: YHM2 [G8BXE5_TETPH]

57. 2-oxoglutarate transport
   2-oxoglutarate [cytoplasm] => 2-oxoglutarate [nucleus]

58. 2-oxoglutarate transport (reversible)
   2-oxoglutarate [nucleus] => 2-oxoglutarate [cytoplasm]

59. AKG transporter, peroxisome
   2-oxoglutarate [cytoplasm] => 2-oxoglutarate [peroxisome]

60. AKG transporter, peroxisome (reversible)
   2-oxoglutarate [peroxisome] => 2-oxoglutarate [cytoplasm]

61. alpha-ketoglutarate/malate transporter
   (S)-malate [extracellular] + 2-oxoglutarate [cytoplasm] => (S)-malate [cytoplasm] + 2-oxoglutarate [extracellular]

62. alpha-ketoglutarate/malate transporter (reversible)
   (S)-malate [cytoplasm] + 2-oxoglutarate [extracellular] => (S)-malate [extracellular] + 2-oxoglutarate [cytoplasm]

63. L-malate transport
   (S)-malate [extracellular] => (S)-malate [cytoplasm]

64. L-malate transport (reversible)
   (S)-malate [cytoplasm] => (S)-malate [extracellular]

65. malate/oxaloacetate shuttle (reversible)
   (S)-malate [cytoplasm] + oxaloacetate [peroxisome] => (S)-malate [peroxisome] + oxaloacetate [cytoplasm]

66. citrate/malate antiport (reversible)
   (S)-malate [peroxisome] + citrate [cytoplasm] => (S)-malate [cytoplasm] + citrate [peroxisome]

67. oxaloacetate transport
   H+ [cytoplasm] + oxaloacetate [cytoplasm] => H+ [mitochondrion] + oxaloacetate [mitochondrion]
   Genes: OAC1 [G8BW08_TETPH]

68. oxaloacetate transport
   oxaloacetate [cytoplasm] => oxaloacetate [extracellular]

69. oxaloacetate transport (reversible)
   oxaloacetate [extracellular] => oxaloacetate [cytoplasm]

70. 3-oxalomalate glyoxylate-lyase (oxaloacetate-forming) (reversible), EC 4.1.3.13
   glyoxylate + oxaloacetate => 3-oxalomalate(3-)  (cytoplasm)

71. 3-oxalomalate glyoxylate-lyase (oxaloacetate-forming), EC 4.1.3.13
   3-oxalomalate(3-) => glyoxylate + oxaloacetate  (cytoplasm)

72. glyoxylate transport
   glyoxylate [cytoplasm] => glyoxylate [extracellular]
   Genes: AQR1 [G8BRT7_TETPH]

73. glyoxylate transport (reversible)
   glyoxylate [extracellular] => glyoxylate [cytoplasm]
   Genes: AQR1 [G8BRT7_TETPH]

74. glyoxylate transport
   glyoxylate [cytoplasm] => glyoxylate [peroxisome]

75. glyoxylate transport (reversible)
   glyoxylate [peroxisome] => glyoxylate [cytoplasm]

76. malate/beta-methylmalate synthase, EC 2.3.3.-
   glyoxylate + H2O + propionyl-CoA => coenzyme A + H+ + (2R,3S)-3-methylmalate  (cytoplasm)

77. (2R,3S)-3-methylmalate:NAD+ oxidoreductase, EC 1.1.1.-, 1.1.1.85
   NAD + (2R,3S)-3-methylmalate => 2-oxobutanoate + carbon dioxide + NADH  (cytoplasm)

78. 2-oxobutanoate transporter
   2-oxobutanoate [cytoplasm] => 2-oxobutanoate [mitochondrion]

79. 2-oxobutanoate transporter (reversible)
   2-oxobutanoate [mitochondrion] => 2-oxobutanoate [cytoplasm]

80. O-Succinyl-L-homoserine succinate-lyase (deaminating; 2-oxobutanoate-forming) (reversible), EC 2.5.1.48
   2-oxobutanoate + ammonium + H+ + succinate => H2O + O-succinyl-L-homoserine  (cytoplasm)
   Genes: YLL058W or YML082W [G8BZR1_TETPH]

81. O-Succinyl-L-homoserine succinate-lyase (deaminating; 2-oxobutanoate-forming), EC 2.5.1.48
   H2O + O-succinyl-L-homoserine => 2-oxobutanoate + ammonium + H+ + succinate  (cytoplasm)
   Genes: YLL058W or YML082W [G8BZR1_TETPH]

82. succinate-fumarate transport
   fumarate [mitochondrion] + succinate [cytoplasm] => fumarate [cytoplasm] + succinate [mitochondrion]
   Genes: SFC1 [G8BP77_TETPH]

83. soluble fumarate reductase, EC 1.3.1.6
   FADH2 + fumarate => FAD + succinate  (cytoplasm)
   Genes: FRD1 [YEL047C]

84. soluble fumarate reductase (reversible), EC 1.3.1.6
   FAD + succinate => FADH2 + fumarate  (cytoplasm)
   Genes: FRD1 [YEL047C]

85. fumarate reductase (FMN), EC 1.3.1.6
   FMNH2 + fumarate => FMN + succinate  (cytoplasm)
   Genes: FRD1 [YEL047C]

86. riboflavin-5-phosphate phosphohydrolase, EC 3.1.3.2
   FMN + H2O => phosphate + riboflavin  (cytoplasm)
   Genes: DIA3 [YDL024C]

87. riboflavin transport
   riboflavin [cytoplasm] => riboflavin [mitochondrion]

88. cofactor pseudoreaction
   0.00019 coenzyme A + 0.00099 riboflavin => cofactor  (cytoplasm)

89. biomass pseudoreaction
   55.3 ATP + 55.3 H2O + lipid + protein + carbohydrate + RNA + DNA + cofactor + ion => 55.3 ADP + biomass + 55.3 H+ + 55.3 phosphate  (cytoplasm)

90. riboflavin-5-phosphate phosphohydrolase (reversible), EC 3.1.3.2
   phosphate + riboflavin => FMN + H2O  (cytoplasm)
   Genes: DIA3 [YDL024C]

91. fumarate reductase (FMN) (reversible), EC 1.3.1.6
   FMN + succinate => FMNH2 + fumarate  (cytoplasm)
   Genes: FRD1 [YEL047C]

92. FMNH2-dependent alkanesulfonate monooxygenase, EC 1.14.14.5
   FMNH2 + oxygen + 2-hydroxyethane-1-sulfonate => FMN + glycolaldehyde + H+ + H2O + sulphite  (cytoplasm)

93. glycoaldehyde transport
   glycolaldehyde [cytoplasm] => glycolaldehyde [mitochondrion]

94. glycoaldehyde transport (reversible)
   glycolaldehyde [mitochondrion] => glycolaldehyde [cytoplasm]

95. glycoaldehyde transport (reversible)
   glycolaldehyde [cytoplasm] => glycolaldehyde [extracellular]

96. glycoaldehyde transport
   glycolaldehyde [extracellular] => glycolaldehyde [cytoplasm]

97. sulfite transport
   sulphite [cytoplasm] => sulphite [extracellular]
   Genes: SSU1 [G8BXQ3_TETPH]

98. sulphite transport
   sulphite [cytoplasm] => sulphite [mitochondrion]

99. thiosulfate:cyanide sulfurtranserase (reversible), EC 2.8.1.1, 2.8.1.-
   H+ + sulphite + thiocyanate => hydrogen cyanide + thiosulfate  (mitochondrion)
   Genes: TUM1 [G8BSF6_TETPH] or RDL1 [YOR285W] or RDL2 [G8BVG3_TETPH]

100. thiosulfate:cyanide sulfurtranserase, EC 2.8.1.1, 2.8.1.-
   hydrogen cyanide + thiosulfate => H+ + sulphite + thiocyanate  (mitochondrion)
   Genes: TUM1 [G8BSF6_TETPH] or RDL1 [YOR285W] or RDL2 [G8BVG3_TETPH]

101. sulphite transport (reversible)
   sulphite [mitochondrion] => sulphite [cytoplasm]

102. thiosulfate transport (reversible)
   thiosulfate [mitochondrion] => thiosulfate [cytoplasm]

103. thiosulfate transport
   thiosulfate [cytoplasm] => thiosulfate [mitochondrion]

104. thiosulfate:ferricytochrome-c oxidoreductase (reversible), EC 1.8.2.2
   2 ferrocytochrome c [mitochondrion] + 2 thiosulfate [cytoplasm] => 2 ferricytochrome c [mitochondrion] + tetrathionate [cytoplasm]

105. thiosulfate:ferricytochrome-c oxidoreductase, EC 1.8.2.2
   2 ferricytochrome c [mitochondrion] + tetrathionate [cytoplasm] => 2 ferrocytochrome c [mitochondrion] + 2 thiosulfate [cytoplasm]

106. ferrocytochrome-c:oxygen oxidoreductase, EC 1.9.3.1
   ferrocytochrome c [mitochondrion] + 1.266 H+ [mitochondrion] + 0.25 oxygen [mitochondrion] => ferricytochrome c [mitochondrion] + 0.633 H+ [cytoplasm] + 0.5 H2O [mitochondrion]

107. ubiquinol:ferricytochrome c reductase, EC 1.10.2.2
   2 ferricytochrome c [mitochondrion] + 1.266 H+ [mitochondrion] + ubiquinol-6 [mitochondrion] => 2 ferrocytochrome c [mitochondrion] + 2.532 H+ [cytoplasm] + ubiquinone-6 [mitochondrion]

108. thiosulfate transport (reversible)
   thiosulfate [cytoplasm] => thiosulfate [extracellular]

109. thiosulfate transport
   thiosulfate [extracellular] => thiosulfate [cytoplasm]

110. etrathionate transport via diffusion (reversible)
   tetrathionate [cytoplasm] => tetrathionate [extracellular]

111. etrathionate transport via diffusion
   tetrathionate [extracellular] => tetrathionate [cytoplasm]

112. formate transport (reversible)
   fumarate [cytoplasm] => fumarate [extracellular]

113. formate transport
   fumarate [extracellular] => fumarate [cytoplasm]

114. succinate transport (reversible)
   succinate [cytoplasm] => succinate [extracellular]

115. succinate transport
   succinate [extracellular] => succinate [cytoplasm]

116. O4-succinyl-L-homoserine:hydrogen sulfide S-(3-amino-3-carboxypropyl)transferase; O-succinyl-L-homoserine succinate-lyase (adding hydrogen sulfide) (reversible), EC 2.5.1.-, 2.5.1.48
   L-homocysteine + succinate => hydrogen sulfide + O-succinyl-L-homoserine  (cytoplasm)
   Genes: STR2 [YJR130C] or YLL058W or YML082W [G8BZR1_TETPH]

117. Hydrogen sulfide oxidation
   hydrogen sulfide + 2 oxygen => H+ + sulphate  (cytoplasm)

118. Putative sulfate transporter YPR003C
   sulphate [cytoplasm] => sulphate [endoplasmic reticulum]
   Genes: YPR003C [G8BWX8_TETPH]

119. Putative sulfate transporter YPR003C (reversible)
   sulphate [endoplasmic reticulum] => sulphate [cytoplasm]
   Genes: YPR003C [G8BWX8_TETPH]

120. ion pseudoreaction
   3.04e-05 iron(2+) + 0.00363 potassium + 0.00397 sodium + 0.02 sulphate + 0.00129 chloride + 0.00273 Mn(2+) + 0.000748 Zn(2+) + 0.00124254 Mg(2+) => ion  (cytoplasm)

121. O4-succinyl-L-homoserine:hydrogen sulfide S-(3-amino-3-carboxypropyl)transferase; O-succinyl-L-homoserine succinate-lyase (adding hydrogen sulfide), EC 2.5.1.-, 2.5.1.48
   hydrogen sulfide + O-succinyl-L-homoserine => L-homocysteine + succinate  (cytoplasm)
   Genes: STR2 [YJR130C] or YLL058W or YML082W [G8BZR1_TETPH]

122. hydrogen sulfide transport
   hydrogen sulfide [cytoplasm] => hydrogen sulfide [mitochondrion]

123. O3-acetyl-L-serine:hydrogen-sulfide 2-amino-2-carboxyethyltransferase; O3-acetyl-L-serine acetate-lyase (adding hydrogen sulfide), EC 2.5.1.47
   O-acetyl-L-serine + hydrogen sulfide => acetate + L-cysteine  (mitochondrion)
   Genes: MCY1 [G8BUZ3_TETPH]

124. O3-acetyl-L-serine:hydrogen-sulfide 2-amino-2-carboxyethyltransferase; O3-acetyl-L-serine acetate-lyase (adding hydrogen sulfide) (reversible), EC 2.5.1.47
   acetate + L-cysteine => O-acetyl-L-serine + hydrogen sulfide  (mitochondrion)
   Genes: MCY1 [G8BUZ3_TETPH]

125. O-acetyl-L-serine transport (reversible)
   O-acetyl-L-serine [mitochondrion] => O-acetyl-L-serine [cytoplasm]

126. O-acetyl-L-serine transport
   O-acetyl-L-serine [cytoplasm] => O-acetyl-L-serine [mitochondrion]

127. hydrogen sulfide transport (reversible)
   hydrogen sulfide [mitochondrion] => hydrogen sulfide [cytoplasm]

128. L-cysteine:sulfur-acceptor sulfurtransferase, EC 2.8.1.7
   (sulfur carrier)-H + L-cysteine => L-alanine + (sulfur carrier)-SH  (mitochondrion)
   Genes: NFS1 [G8BPW3_TETPH]

129. L-alanine transport
   L-alanine [mitochondrion] => L-alanine [cytoplasm]

130. 8-amino-7-oxononanoate synthase
   L-alanine + pimeloyl-CoA => 8-amino-7-oxononanoate + carbon dioxide + coenzyme A + 4 H+  (cytoplasm)
   Genes: YAR069W-A or YHR214W-F

131. L-Alanine:2-oxoglutarate aminotransferase, EC 2.6.1.2
   2-oxoglutarate + L-alanine => L-glutamate + pyruvate  (cytoplasm)
   Genes: ALT2 [YDR111C]

132. L-glutamate transport (reversible)
   H+ [cytoplasm] + L-glutamate [cytoplasm] => H+ [extracellular] + L-glutamate [extracellular]
   Genes: AGP1 [YCL025C] or GAP1 [YKR039W] or DIP5 [G8C0T0_TETPH]

133. L-glutamate transport
   H+ [extracellular] + L-glutamate [extracellular] => H+ [cytoplasm] + L-glutamate [cytoplasm]
   Genes: AGP1 [YCL025C] or GAP1 [YKR039W] or DIP5 [G8C0T0_TETPH]

134. D-ribulose 5-phosphate,D-glyceraldehyde 3-phosphate pyridoxal 5-phosphate-lyase (reversible), EC 4.3.3.6, 3.5.1.2
   H+ + 3 H2O + L-glutamate + phosphate + pyridoxal 5'-phosphate => D-ribulose 5-phosphate + glyceraldehyde 3-phosphate + L-glutamine  (cytoplasm)
   Genes: SNZ3 [YFL059W] or SNZ2 [G8BW69_TETPH]

135. D-ribulose 5-phosphate,D-glyceraldehyde 3-phosphate pyridoxal 5-phosphate-lyase, EC 4.3.3.6, 3.5.1.2
   D-ribulose 5-phosphate + glyceraldehyde 3-phosphate + L-glutamine => H+ + 3 H2O + L-glutamate + phosphate + pyridoxal 5'-phosphate  (cytoplasm)
   Genes: SNZ3 [YFL059W] or SNZ2 [G8BW69_TETPH]

136. L-Alanine:2-oxoglutarate aminotransferase (reversible), EC 2.6.1.2
   L-glutamate + pyruvate => 2-oxoglutarate + L-alanine  (cytoplasm)
   Genes: ALT2 [YDR111C]

137. beta-alanine:2-oxoglutarate aminotransferase, EC 2.6.1.19, 2.6.1.55
   2-oxoglutarate + beta-alanine => L-glutamate + 3-oxopropanoate  (cytoplasm)

138. beta-alanine:2-oxoglutarate aminotransferase (reversible), EC 2.6.1.19, 2.6.1.55
   L-glutamate + 3-oxopropanoate => 2-oxoglutarate + beta-alanine  (cytoplasm)

139. 2-oxoglutarate transport (reversible)
   2-oxoglutarate [cytoplasm] => 2-oxoglutarate [extracellular]

140. 2-oxoglutarate transport
   2-oxoglutarate [extracellular] => 2-oxoglutarate [cytoplasm]

141. Monoamide of a dicarboxylic acid amidohydrolase (reversible), EC 3.5.1.3
   2-oxoglutarate + ammonium => H2O + 2-Oxoglutaramate  (cytoplasm)
   Genes: NIT3 [YLR351C]

142. Monoamide of a dicarboxylic acid amidohydrolase, EC 3.5.1.3
   H2O + 2-Oxoglutaramate => 2-oxoglutarate + ammonium  (cytoplasm)
   Genes: NIT3 [YLR351C]

143. 2-aminobutanoate:2-oxoglutarate aminotransferase (reversible), EC 2.6.1.42
   2-oxoglutarate + 2-aminobutanoate => 2-oxobutanoate + L-glutamate  (cytoplasm)

144. 2-keto-4-methylthiobutyrate transamination (arm)
   4-methylthio-2-oxobutanoate + L-glutamate => pmet_r_0026  (cytoplasm)
   Genes: BAT1 [G8BQ96_TETPH] or BAT2 [YJR148W] or ARO8 [G8BT02_TETPH] or ARO9 [G8C1U1_TETPH]

145. 2-keto-4-methylthiobutyrate transamination (No1)
   pmet_r_0026 + 2.584e-07 prot_G8BQ96 => 2-oxoglutarate + L-methionine  (cytoplasm)
   Genes: BAT1 [G8BQ96_TETPH]

146. phosphoglycerate dehydrogenase (reversible), EC 1.1.1.95
   2-oxoglutarate + H+ + NADH => NAD + 2-hydroxyglutarate  (cytoplasm)

147. phosphoglycerate dehydrogenase, EC 1.1.1.95
   NAD + 2-hydroxyglutarate => 2-oxoglutarate + H+ + NADH  (cytoplasm)

148. seed:rxn00681
   2-hydroxyglutarate => glyoxylate + 3 H+ + propionyl-CoA  (cytoplasm)

149. Glycolate:NAD+ oxidoreductase (reversible), EC 1.1.1.26
   glyoxylate + H+ + NADH => NAD + glycolate  (cytoplasm)
   Genes: GOR1 [G8BQ43_TETPH]

150. Glycolate:NAD+ oxidoreductase, EC 1.1.1.26
   NAD + glycolate => glyoxylate + H+ + NADH  (cytoplasm)
   Genes: GOR1 [G8BQ43_TETPH]

151. seed:rxn00681 (reversible)
   glyoxylate + 3 H+ + propionyl-CoA => 2-hydroxyglutarate  (cytoplasm)

152. propionyl-CoA transport
   ATP [cytoplasm] + H2O [cytoplasm] + propionyl-CoA [cytoplasm] => ADP [mitochondrion] + H+ [mitochondrion] + phosphate [mitochondrion] + propionyl-CoA [mitochondrion]

153. L-methionine:thioredoxin-disulfide S-oxidoreductase, EC 1.8.4.11
   H2O + L-methionine + TRX1 disulphide => TRX1 + L-methionine (S)-S-oxide  (cytoplasm)
   Genes: MXR1 [G8BTX1_TETPH]

154. hydrogen peroxide reductase (thioredoxin), EC 1.11.1.15
   hydrogen peroxide + TRX1 => 2 H2O + TRX1 disulphide  (cytoplasm)
   Genes: (TSA2 [YDR453C] and TRX2 [G8BWZ8_TETPH]) or (TSA2 [YDR453C] and TRX1 [YLR043C])

155. oxidized thioredoxin transport
   TRX1 disulphide [cytoplasm] => TRX1 disulphide [peroxisome]

156. oxidized thioredoxin transport (reversible)
   TRX1 disulphide [peroxisome] => TRX1 disulphide [cytoplasm]

157. L-methionine:oxidized-thioredoxin S-oxidoreductase, EC 1.8.4.14
   H2O + L-methionine + TRX1 disulphide => TRX1 + L-Methionine S-oxide  (cytoplasm)
   Genes: YKL069W [G8BRM6_TETPH]

158. ribonucleoside-triphosphate reductase (ATP)
   ATP + TRX1 => dATP + H2O + TRX1 disulphide  (cytoplasm)
   Genes: TRX2 [G8BWZ8_TETPH]

159. dATP deamination
   dATP + H+ + H2O => ammonium + dITP  (cytoplasm)

160. Inosine triphosphate pyrophosphatase (ITPase) (Inosine triphosphatase) (EC 3.6.1.9) (Hydroxylaminopurine sensitivity protein 1) (Non-canonical purine NTP pyrophosphatase) (Non-standard purine NTP pyrophosphatase) (Nucleoside-triphosphate diphosphatase) (Nucleoside-triphosphate pyrophosphatase) (NTPase) (No1)
   dATP + H2O + 6.1866e-07 prot_G8C1G5 => dAMP + diphosphate + H+  (cytoplasm)
   Genes: HAM1 [G8C1G5_TETPH]

161. 5'-nucleotidase (dAMP)
   dAMP + H2O => 2'-deoxyadenosine + phosphate  (cytoplasm)

162. DNA pseudoreaction
   0.0036 dAMP + 0.0024 dCMP + 0.0024 dGMP + 0.0036 dTMP => DNA  (cytoplasm)

163. deoxyadenylate kinase (No1)
   ATP + dAMP + 1.1111e-05 prot_G8BUJ0 => ADP + dADP  (cytoplasm)
   Genes: FAP7 [G8BUJ0_TETPH]

164. dADP transport
   dADP [cytoplasm] => dADP [nucleus]

165. dADP transport (reversible)
   dADP [nucleus] => dADP [cytoplasm]

166. dADP deamination
   dADP + H+ + H2O => ammonium + dIDP  (cytoplasm)

167. deoxyadenylate kinase (reversible) (No1)
   ADP + dADP + 3.5476e-07 prot_G8BUJ0 => ATP + dAMP  (cytoplasm)
   Genes: FAP7 [G8BUJ0_TETPH]

168. Endopolyphosphatase (EC 3.6.1.10) (Deoxyadenosine triphosphate phosphohydrolase) (dATP phosphohydrolase) (EC 3.6.1.-) (Exopolyphosphatase) (EC 3.6.1.11) (Phosphate metabolism protein 5) (No1)
   dATP + H2O + 1.8057e-09 prot_G8BZ41 => dADP + H+ + phosphate  (cytoplasm)
   Genes: PPN1 [G8BZ41_TETPH]

169. TRX1 disulphide transport
   TRX1 disulphide [cytoplasm] => TRX1 disulphide [nucleus]

170. TRX1 disulphide transport (reversible)
   TRX1 disulphide [nucleus] => TRX1 disulphide [cytoplasm]

171. ribonucleoside-triphosphate reductase (CTP)
   CTP + TRX1 => dCTP + H2O + TRX1 disulphide  (cytoplasm)
   Genes: TRX2 [G8BWZ8_TETPH]

172. ribonucleoside-triphosphate reductase (GTP)
   GTP + TRX1 => dGTP + H2O + TRX1 disulphide  (cytoplasm)
   Genes: TRX2 [G8BWZ8_TETPH]

173. nucleoside-triphosphatase (dGTP)
   dGTP + H2O => dGDP + H+ + phosphate  (cytoplasm)

174. dGDP transport
   dGDP [cytoplasm] => dGDP [nucleus]

175. dGDP transport (reversible)
   dGDP [nucleus] => dGDP [cytoplasm]

176. nucleoside-diphosphatase (dGDP)
   dGDP + H2O => dGMP + H+ + phosphate  (cytoplasm)

177. 5'-nucleotidase (dGMP)
   dGMP + H2O => 2'-deoxyguanosine + phosphate  (cytoplasm)

178. 2'-Deoxyguanosine 5'-triphosphate diphosphohydrolase (No1)
   dGTP + H2O + 6.1866e-07 prot_G8C1G5 => dGMP + diphosphate + H+  (cytoplasm)
   Genes: HAM1 [G8C1G5_TETPH]

179. ribonucleoside-triphosphate reductase (UTP)
   UTP + TRX1 => dUTP + H2O + TRX1 disulphide  (cytoplasm)
   Genes: TRX2 [G8BWZ8_TETPH]

180. reduced thioredoxin transport
   TRX1 [cytoplasm] => TRX1 [peroxisome]

181. reduced thioredoxin transport (reversible)
   TRX1 [peroxisome] => TRX1 [cytoplasm]

182. L-methionine:thioredoxin-disulfide S-oxidoreductase (reversible), EC 1.8.4.11
   TRX1 + L-methionine (S)-S-oxide => H2O + L-methionine + TRX1 disulphide  (cytoplasm)
   Genes: MXR1 [G8BTX1_TETPH]

183. L-methionine transport, vacuoluar
   L-methionine [cytoplasm] => L-methionine [vacuole]

184. L-methionine transport, vacuoluar (reversible)
   L-methionine [vacuole] => L-methionine [cytoplasm]

185. L-methionine transport (reversible)
   H+ [cytoplasm] + L-methionine [cytoplasm] => H+ [extracellular] + L-methionine [extracellular]
   Genes: BAP2 [YBR068C] or AGP1 [YCL025C] or BAP3 [YDR046C] or GNP1 [G8BMI1_TETPH] or MUP1 [G8BQI1_TETPH] or MUP3 [G8BUS2_TETPH] or GAP1 [YKR039W]

186. L-methionine transport
   H+ [extracellular] + L-methionine [extracellular] => H+ [cytoplasm] + L-methionine [cytoplasm]
   Genes: BAP2 [YBR068C] or AGP1 [YCL025C] or BAP3 [YDR046C] or GNP1 [G8BMI1_TETPH] or MUP1 [G8BQI1_TETPH] or MUP3 [G8BUS2_TETPH] or GAP1 [YKR039W]

187. N-Acyl-Aliphatic-L-Amino Acid Amidohydrolase (reversible), EC 3.5.1.14
   acetate + L-methionine => H2O + N(alpha)-acetyl-L-methionine  (cytoplasm)

188. N-Acyl-Aliphatic-L-Amino Acid Amidohydrolase, EC 3.5.1.14
   H2O + N(alpha)-acetyl-L-methionine => acetate + L-methionine  (cytoplasm)

189. acetate transport
   acetate [cytoplasm] => acetate [extracellular]
   Genes: ADY2 [G8BPX8_TETPH]

190. acetate transport (reversible)
   acetate [extracellular] => acetate [cytoplasm]
   Genes: ADY2 [G8BPX8_TETPH]

191. acetate transport
   acetate [cytoplasm] => acetate [nucleus]

192. acetate transport (reversible)
   acetate [nucleus] => acetate [cytoplasm]

193. Carboxylic ester hydrolases, EC 3.1.1.-, 3.1.1.2
   acetate + H+ + Hydroquinone => H2O + 4-hydroxyphenyl acetate  (cytoplasm)

194. acetate transport
   acetate [cytoplasm] => acetate [endoplasmic reticulum]

195. acetate transport (reversible)
   acetate [endoplasmic reticulum] => acetate [cytoplasm]

196. N-Acetylmethionine transport via proton symport (reversible)
   H+ [cytoplasm] + N(alpha)-acetyl-L-methionine [cytoplasm] => H+ [extracellular] + N(alpha)-acetyl-L-methionine [extracellular]

197. N-Acetylmethionine transport via proton symport
   H+ [extracellular] + N(alpha)-acetyl-L-methionine [extracellular] => H+ [cytoplasm] + N(alpha)-acetyl-L-methionine [cytoplasm]

198. Methionine aminopeptidase 2 (MAP 2) (MetAP 2) (EC 3.4.11.18) (Peptidase M) (reversible) (arm)
   L-methionine + L-alanine => pmet_r_4156_REV  (vacuole)
   Genes: MAP2 [G8BZ71_TETPH] or MAP1 [G8BRL2_TETPH]

199. Methionine aminopeptidase 2 (MAP 2) (MetAP 2) (EC 3.4.11.18) (Peptidase M) (reversible) (No1)
   1.177e-05 prot_G8BZ71 [cytoplasm] + pmet_r_4156_REV [vacuole] => H2O [vacuole] + Met-Ala [vacuole]
   Genes: MAP2 [G8BZ71_TETPH]

200. Met-Ala transport via proton symport (cytosol to vacuole) (reversible)
   H+ [vacuole] + Met-Ala [vacuole] => H+ [cytoplasm] + Met-Ala [cytoplasm]

201. Met-Ala transport via proton symport (cytosol to vacuole)
   H+ [cytoplasm] + Met-Ala [cytoplasm] => H+ [vacuole] + Met-Ala [vacuole]

202. Methionine aminopeptidase 2 (MAP 2) (MetAP 2) (EC 3.4.11.18) (Peptidase M) (arm)
   H2O + Met-Ala => pmet_r_4156  (vacuole)
   Genes: MAP2 [G8BZ71_TETPH] or MAP1 [G8BRL2_TETPH]

203. Methionine aminopeptidase 2 (MAP 2) (MetAP 2) (EC 3.4.11.18) (Peptidase M) (No1)
   pmet_r_4156 [vacuole] + 1.177e-05 prot_G8BZ71 [cytoplasm] => L-methionine [vacuole] + L-alanine [vacuole]
   Genes: MAP2 [G8BZ71_TETPH]

204. Vacuolar aminopeptidase 1 (EC 3.4.11.22) (Aminopeptidase yscI) (Leucine aminopeptidase IV) (LAPIV) (Lysosomal aminopeptidase III) (Polypeptidase) (Vacuolar aminopeptidase I) (reversible)
   L-alanine + L-glycine => H2O + Ala-Gly  (vacuole)
   Genes: APE1 [G8BW81_TETPH]

205. Vacuolar aminopeptidase 1 (EC 3.4.11.22) (Aminopeptidase yscI) (Leucine aminopeptidase IV) (LAPIV) (Lysosomal aminopeptidase III) (Polypeptidase) (Vacuolar aminopeptidase I)
   H2O + Ala-Gly => L-alanine + L-glycine  (vacuole)
   Genes: APE1 [G8BW81_TETPH]

206. Vacuolar aminopeptidase 1 (EC 3.4.11.22) (Aminopeptidase yscI) (Leucine aminopeptidase IV) (LAPIV) (Lysosomal aminopeptidase III) (Polypeptidase) (Vacuolar aminopeptidase I) (reversible)
   L-leucine + L-alanine => H2O + Ala-Leu  (vacuole)
   Genes: APE1 [G8BW81_TETPH]

207. Vacuolar aminopeptidase 1 (EC 3.4.11.22) (Aminopeptidase yscI) (Leucine aminopeptidase IV) (LAPIV) (Lysosomal aminopeptidase III) (Polypeptidase) (Vacuolar aminopeptidase I)
   H2O + Ala-Leu => L-leucine + L-alanine  (vacuole)
   Genes: APE1 [G8BW81_TETPH]

208. L-alanine transport in via proton symport (reversible)
   H+ [vacuole] + L-alanine [vacuole] => H+ [cytoplasm] + L-alanine [cytoplasm]

209. L-alanine transport in via proton symport
   H+ [cytoplasm] + L-alanine [cytoplasm] => H+ [vacuole] + L-alanine [vacuole]

210. L-alanine transport (reversible)
   H+ [cytoplasm] + L-alanine [cytoplasm] => H+ [extracellular] + L-alanine [extracellular]
   Genes: BAP2 [YBR068C] or AGP1 [YCL025C] or BAP3 [YDR046C] or GAP1 [YKR039W] or TAT2 [YOL020W] or PUT4 [G8BWN7_TETPH] or DIP5 [G8C0T0_TETPH]

211. L-alanine transport
   H+ [extracellular] + L-alanine [extracellular] => H+ [cytoplasm] + L-alanine [cytoplasm]
   Genes: BAP2 [YBR068C] or AGP1 [YCL025C] or BAP3 [YDR046C] or GAP1 [YKR039W] or TAT2 [YOL020W] or PUT4 [G8BWN7_TETPH] or DIP5 [G8C0T0_TETPH]

212. Ala-Leu transport via proton symport (cytosol to vacuole) (reversible)
   H+ [vacuole] + Ala-Leu [vacuole] => H+ [cytoplasm] + Ala-Leu [cytoplasm]

213. Ala-Leu transport via proton symport (cytosol to vacuole)
   H+ [cytoplasm] + Ala-Leu [cytoplasm] => H+ [vacuole] + Ala-Leu [vacuole]

214. Ala-Leu transport via proton symport (extracellular to cytosol) (reversible)
   H+ [cytoplasm] + Ala-Leu [cytoplasm] => H+ [extracellular] + Ala-Leu [extracellular]
   Genes: PTR2 [G8C1E9_TETPH]

215. Ala-Leu transport via proton symport (extracellular to cytosol)
   H+ [extracellular] + Ala-Leu [extracellular] => H+ [cytoplasm] + Ala-Leu [cytoplasm]
   Genes: PTR2 [G8C1E9_TETPH]

216. Glycine transport (vacuole) (reversible)
   H+ [vacuole] + L-glycine [vacuole] => H+ [cytoplasm] + L-glycine [cytoplasm]

217. glycine transport
   L-glycine [cytoplasm] => L-glycine [mitochondrion]
   Genes: YMC1 [G8BNG4_TETPH]

218. glycine transport (reversible)
   L-glycine [mitochondrion] => L-glycine [cytoplasm]
   Genes: YMC1 [G8BNG4_TETPH]

219. thiazole phosphate synthesis (ribose 5-phosphate)
   H+ + L-cysteine + L-glycine + O-acetyl-L-homoserine + ribose-5-phosphate => 4-methyl-5-(2-phosphonooxyethyl)thiazole + acetate + ammonium + carbon dioxide + gamma-aminobutyrate + 3 H2O + pyruvate  (cytoplasm)

220. thiazole phosphate synthesis (xylulose 5-phosphate)
   D-xylulose 5-phosphate + H+ + L-cysteine + L-glycine + O-acetyl-L-homoserine => 4-methyl-5-(2-phosphonooxyethyl)thiazole + acetate + ammonium + carbon dioxide + gamma-aminobutyrate + 3 H2O + pyruvate  (cytoplasm)

221. Thiamine thiazole synthase (Thiazole biosynthetic enzyme)
   L-glycine + NAD + Sulfur donor => 3 H2O + nicotinamide + ADP-5-ethyl-4-methylthiazole-2-carboxylate  (cytoplasm)
   Genes: THI4 [G8BNS6_TETPH]

222. nicotinamide diffusion
   nicotinamide [cytoplasm] => nicotinamide [nucleus]

223. nicotinamide diffusion (reversible)
   nicotinamide [nucleus] => nicotinamide [cytoplasm]

224. Thiamine thiazole synthase (Thiazole biosynthetic enzyme) (reversible)
   3 H2O + nicotinamide + ADP-5-ethyl-4-methylthiazole-2-carboxylate => L-glycine + NAD + Sulfur donor  (cytoplasm)
   Genes: THI4 [G8BNS6_TETPH]

225. Glycine transport (vacuole)
   H+ [cytoplasm] + L-glycine [cytoplasm] => H+ [vacuole] + L-glycine [vacuole]

226. "glycine:oxygen oxidoreductase (deaminating);Aminoacetic acid:oxygen oxidoreductase (deaminating)", EC 1.4.3.19, 1.4.3.3
   H2O + L-glycine + oxygen => ammonium + glyoxylate + hydrogen peroxide  (cytoplasm)
   Genes: G8BN28_TETPH

227. glycine transport (reversible)
   H+ [cytoplasm] + L-glycine [cytoplasm] => H+ [extracellular] + L-glycine [extracellular]
   Genes: AGP1 [YCL025C] or GAP1 [YKR039W] or TAT2 [YOL020W] or PUT4 [G8BWN7_TETPH] or DIP5 [G8C0T0_TETPH]

228. glycine transport
   H+ [extracellular] + L-glycine [extracellular] => H+ [cytoplasm] + L-glycine [cytoplasm]
   Genes: AGP1 [YCL025C] or GAP1 [YKR039W] or TAT2 [YOL020W] or PUT4 [G8BWN7_TETPH] or DIP5 [G8C0T0_TETPH]

229. L-cysteinylglycine dipeptidase (reversible), EC 3.4.13.-
   L-cysteine + L-glycine => H2O + L-cysteinylglycine  (cytoplasm)
   Genes: DUG1 [G8C177_TETPH]

230. L-cysteinylglycine dipeptidase, EC 3.4.13.-
   H2O + L-cysteinylglycine => L-cysteine + L-glycine  (cytoplasm)
   Genes: DUG1 [G8C177_TETPH]

231. L-cystine transport (reversible)
   H+ [cytoplasm] + L-cysteine [cytoplasm] => H+ [extracellular] + L-cysteine [extracellular]
   Genes: BAP2 [YBR068C] or TAT1 [YBR069C] or AGP1 [YCL025C] or BAP3 [YDR046C] or GNP1 [G8BMI1_TETPH] or GAP1 [YKR039W] or TAT2 [YOL020W]

232. L-cystine transport
   H+ [extracellular] + L-cysteine [extracellular] => H+ [cytoplasm] + L-cysteine [cytoplasm]
   Genes: BAP2 [YBR068C] or TAT1 [YBR069C] or AGP1 [YCL025C] or BAP3 [YDR046C] or GNP1 [G8BMI1_TETPH] or GAP1 [YKR039W] or TAT2 [YOL020W]

233. Amino-Acid N-Acetyltransferase (reversible)
   acetyl-CoA + L-cysteine => coenzyme A + H+ + N-acetyl-L-cysteine  (cytoplasm)

234. Amino-Acid N-Acetyltransferase
   coenzyme A + H+ + N-acetyl-L-cysteine => acetyl-CoA + L-cysteine  (cytoplasm)

235. alcohol acetyltransferase (2-methylbutanol), EC 2.3.1.84
   2-methylbutanol + acetyl-CoA => 2-methylbutyl acetate + coenzyme A  (cytoplasm)
   Genes: ATF2 [G8BU29_TETPH] or ATF1 [YOR377W]

236. 2-methylbutyl transport
   2-methylbutyl acetate [cytoplasm] => 2-methylbutyl acetate [extracellular]

237. alcohol acetyltransferase (ethanol), EC 2.3.1.84
   acetyl-CoA + ethanol => coenzyme A + ethyl acetate  (cytoplasm)
   Genes: ATF2 [G8BU29_TETPH] or ATF1 [YOR377W]

238. ethyl acetate-hydrolyzing esterase, EC 3.1.-.-
   ethyl acetate + H2O => acetate + ethanol + H+  (cytoplasm)
   Genes: IAH1 [G8BTN0_TETPH]

239. ethanol transport
   ethanol [cytoplasm] => ethanol [extracellular]

240. ethanol transport (reversible)
   ethanol [extracellular] => ethanol [cytoplasm]

241. ethanol transport, mitochondrial
   ethanol [cytoplasm] => ethanol [mitochondrion]

242. ethanol transport, mitochondrial (reversible)
   ethanol [mitochondrion] => ethanol [cytoplasm]

243. acetic ester transport
   ethyl acetate [cytoplasm] => ethyl acetate [extracellular]

244. alcohol acetyltransferase (isoamyl alcohol), EC 2.3.1.84
   acetyl-CoA + isoamylol => coenzyme A + isoamyl acetate  (cytoplasm)
   Genes: ATF2 [G8BU29_TETPH] or ATF1 [YOR377W]

245. isoamyl acetate-hydrolyzing esterase, EC 3.1.-.-
   H2O + isoamyl acetate => acetate + H+ + isoamylol  (cytoplasm)
   Genes: IAH1 [G8BTN0_TETPH]

246. isoamyl alcohol transport
   isoamylol [cytoplasm] => isoamylol [extracellular]

247. isoamyl alcohol transport (reversible)
   isoamylol [extracellular] => isoamylol [cytoplasm]

248. isoamyl alcohol transport
   isoamylol [cytoplasm] => isoamylol [mitochondrion]

249. isoamyl alcohol transport (reversible)
   isoamylol [mitochondrion] => isoamylol [cytoplasm]

250. isoamyl acetate transport
   isoamyl acetate [cytoplasm] => isoamyl acetate [extracellular]